A KEGG organism pathway
Organism: Klebsiella africana (Prokaryotes > Bacteria > Enterobacteria > Klebsiella)
Genes are placed on KEGG's reference pathway by orthology. The organism may not use every step.

Reaction sequence 1
(1) L-Methionine => S-Adenosyl-L-methionine. Orthophosphate + Diphosphate + S-Adenosyl-L-methionine <=> ATP + L-Methionine + H2O (R00177, EC 2.5.1.6). Catalysed by S-adenosylmethionine synthetase: metK (LGL98_03795).
(2) S-Adenosyl-L-methionine => S-Adenosyl-L-homocysteine. S-Adenosyl-L-methionine + DNA cytosine <=> S-Adenosyl-L-homocysteine + 5-Methylcytosine in DNA (R04858, EC 2.1.1.37). Catalysed by DNA (cytosine-5)-methyltransferase 1: LGL98_08730, LGL98_26115.
(3) S-Adenosyl-L-homocysteine => L-Homocysteine. S-Adenosyl-L-homocysteine + H2O <=> Adenosine + L-Homocysteine (R00192, EC 3.13.2.1). Catalysed by adenosylhomocysteinase: LGL98_08445.
(4) L-Serine + L-Homocysteine => L-Cystathionine. L-Serine + L-Homocysteine <=> L-Cystathionine + H2O (R01290, EC 4.2.1.22). Catalysed by cystathionine beta-synthase: LGL98_03650.

Reaction sequence 2
(1) Choline => Betaine aldehyde. Choline + Acceptor <=> Betaine aldehyde + Reduced acceptor (R01025, EC 1.1.99.1). Catalysed by choline dehydrogenase: betA (LGL98_18400).
(2) Betaine aldehyde => Betaine. Betaine aldehyde + NAD+ + H2O <=> Betaine + NADH + 2 H+ (R02565, EC 1.2.1.8). Catalysed by betaine-aldehyde dehydrogenase: betB (LGL98_18395). Alternatively: Betaine aldehyde + NADP+ + H2O <=> Betaine + NADPH + 2 H+ (R02566, EC 1.2.1.8). Catalysed by betaine-aldehyde dehydrogenase: betB.

Reaction sequence 3 (genes listed for only part of it)
(1) Tetrahydrofolate <=> 5,10-Methylenetetrahydrofolate. 5,10-Methylenetetrahydrofolate + Glycine + H2O <=> Tetrahydrofolate + L-Serine (R00945, EC 2.1.2.1). Catalysed by glycine hydroxymethyltransferase: LGL98_06275.
(2) 5,10-Methylenetetrahydrofolate <=> 5,10-Methenyltetrahydrofolate. 5,10-Methylenetetrahydrofolate + NADP+ <=> 5,10-Methenyltetrahydrofolate + NADPH (R01220, EC 1.5.1.5). Catalysed by methylenetetrahydrofolate dehydrogenase (NADP+) / methenyltetrahydrofolate cyclohydrolase: folD (LGL98_18910).
(3) 5,10-Methenyltetrahydrofolate <=> 10-Formyltetrahydrofolate. 5,10-Methenyltetrahydrofolate + H2O <=> 10-Formyltetrahydrofolate + H+ (R01655, EC 3.5.4.9). Catalysed by methylenetetrahydrofolate dehydrogenase (NADP+) / methenyltetrahydrofolate cyclohydrolase: folD.
(4) 10-Formyltetrahydrofolate <=> Tetrahydrofolate. Reaction R00943. No gene is listed for this step.

Further reactions
* L-Cystathionine => L-Cysteine. L-Cystathionine + H2O <=> L-Cysteine + Ammonia + 2-Oxobutanoate (R01001, EC 4.4.1.1). Catalysed by cystathionine gamma-lyase: LGL98_03645.
* 5-Methyltetrahydrofolate <=> Tetrahydrofolate. 5-Methyltetrahydrofolate + L-Homocysteine <=> Tetrahydrofolate + L-Methionine (R00946, EC 2.1.1.13). Catalysed by 5-methyltetrahydrofolate--homocysteine methyltransferase: metH (LGL98_23675).
* Tetrahydrofolate <=> 5,10-Methylenetetrahydrofolate. [Protein]-S8-aminomethyldihydrolipoyllysine + Tetrahydrofolate <=> Dihydrolipoylprotein + 5,10-Methylenetetrahydrofolate + Ammonia (R04125, EC 2.1.2.10). Catalysed by glycine cleavage system T protein (aminomethyltransferase): gcvT (LGL98_03915).
* 5,10-Methylenetetrahydrofolate <=> Dihydrofolate. dUMP + 5,10-Methylenetetrahydrofolate <=> Dihydrofolate + dTMP (R02101, EC 2.1.1.45). Catalysed by thymidylate synthase: thyA (LGL98_04450).
* Dihydrofolate <=> Tetrahydrofolate. Tetrahydrofolate + NAD+ <=> Dihydrofolate + NADH + H+ (R00936, EC 1.5.1.3). Catalysed by dihydrofolate reductase: folA (LGL98_21215); dihydromonapterin reductase / dihydrofolate reductase: folM (LGL98_13680).
* Dihydrofolate <=> Tetrahydrofolate. Tetrahydrofolate + NADP+ <=> Dihydrofolate + NADPH + H+ (R00939, EC 1.5.1.3). Catalysed by dihydrofolate reductase: folA; dihydromonapterin reductase / dihydrofolate reductase: folM.
* 5,10-Methylenetetrahydrofolate => 5-Methyltetrahydrofolate. 5-Methyltetrahydrofolate + NAD+ <=> 5,10-Methylenetetrahydrofolate + NADH + H+ (R07168, EC 1.5.1.54). Catalysed by methylenetetrahydrofolate reductase (NADH): metF (LGL98_24480).
* 5,10-Methenyltetrahydrofolate => Folinic acid. Folinic acid <=> 5,10-Methenyltetrahydrofolate + H2O (R02300, EC 2.1.2.10). Catalysed by glycine cleavage system T protein (aminomethyltransferase): gcvT.
* Folinic acid => 5,10-Methenyltetrahydrofolate. ATP + Folinic acid + H+ <=> ADP + Orthophosphate + 5,10-Methenyltetrahydrofolate (R02301, EC 6.3.3.2). Catalysed by 5-formyltetrahydrofolate cyclo-ligase: LGL98_03880.
* 5,10-Methenyltetrahydrofolate => Tetrahydrofolate. 5'-Phosphoribosylglycinamide + 5,10-Methenyltetrahydrofolate + H2O <=> 5'-Phosphoribosyl-N-formylglycinamide + Tetrahydrofolate (R04326, EC 2.1.2.2). Catalysed by phosphoribosylglycinamide formyltransferase 1: purN (LGL98_06540).
* 10-Formyltetrahydrofolate => Tetrahydrofolate. 10-Formyltetrahydrofolate + H2O <=> Formate + Tetrahydrofolate (R00944, EC 3.5.1.10). Catalysed by formyltetrahydrofolate deformylase: purU (LGL98_09905).
* 10-Formyltetrahydrofolate <=> Tetrahydrofolate. 10-Formyltetrahydrofolate + 5'-Phosphoribosylglycinamide <=> Tetrahydrofolate + 5'-Phosphoribosyl-N-formylglycinamide (R04325, EC 2.1.2.2). Catalysed by phosphoribosylglycinamide formyltransferase 1: purN.
* 10-Formyltetrahydrofolate <=> Tetrahydrofolate. 10-Formyltetrahydrofolate + 1-(5'-Phosphoribosyl)-5-amino-4-imidazolecarboxamide <=> Tetrahydrofolate + 1-(5'-Phosphoribosyl)-5-formamido-4-imidazolecarboxamide (R04560, EC 2.1.2.3). Catalysed by phosphoribosylaminoimidazolecarboxamide formyltransferase / IMP cyclohydrolase: purH (LGL98_23730).
* L-Homocysteine => L-Methionine. S-Methyl-L-methionine + L-Homocysteine <=> 2 L-Methionine (R11063, EC 2.1.1.10). Catalysed by homocysteine S-methyltransferase: mmuM (LGL98_19810).
* Folate => Tetrahydrofolate. Tetrahydrofolate + 2 NAD+ <=> Folate + 2 NADH + 2 H+ (R00937, EC 1.5.1.3). Catalysed by dihydrofolate reductase: folA.
* Folate => Tetrahydrofolate. Tetrahydrofolate + 2 NADP+ <=> Folate + 2 NADPH + 2 H+ (R00940, EC 1.5.1.3). Catalysed by dihydrofolate reductase: folA.
* Folate <=> Dihydrofolate. Dihydrofolate + NAD+ <=> Folate + NADH + H+ (R02235, EC 1.5.1.3). Catalysed by dihydrofolate reductase: folA.
* Folate <=> Dihydrofolate. Dihydrofolate + NADP+ <=> Folate + NADPH + H+ (R02236, EC 1.5.1.3). Catalysed by dihydrofolate reductase: folA.

Other genes on the map
* gcvP (LGL98_03925): aminomethyl-transferring glycine dehydrogenase [K00281; EC 1.4.4.2]
* lpdA (LGL98_20835): dihydrolipoyl dehydrogenase [K00382; EC 1.8.1.4]
* gcvH (LGL98_03920): glycine cleavage system protein GcvH [K02437]

The pathway described above: One carbon pool by folate - Klebsiella africana
KEGG pathway kar00670
Class: Metabolism > Metabolism of cofactors and vitamins

Modules complete in this genome
* Tetrahydrofolate biosynthesis, GTP => THF (M00126)
* Methionine degradation (M00035)
* Cysteine biosynthesis, homocysteine + serine => cysteine (M00338)
* Betaine biosynthesis, choline => betaine (M00555)
* Glycine cleavage system (M00621)
